MapMan bin: Lipid metabolism > lipid degradation > fatty acid degradation > glyoxylate cycle > acetate-malate shunt
Species: Secale cereale
Database: MapMan bin assignment (PLAZA 5.0)
Identifier: 5.7.3.6.6
Parent bin: Lipid metabolism > lipid degradation > fatty acid degradation > glyoxylate cycle
Child terms with annotated genes: Lipid metabolism > lipid degradation > fatty acid degradation > glyoxylate cycle > acetate-malate shunt > peroxisomal acetyl-CoA synthetase (ACN/BZU) (2)

Lipid metabolism > lipid degradation > fatty acid degradation > glyoxylate cycle > acetate-malate shunt > peroxisomal acetyl-CoA synthetase (ACN/BZU) (2):
- GWHGASIY038852
- GWHGASIY038853
